A KEGG organism pathway
Organism: Gimesia fumaroli (Prokaryotes > Bacteria > Planctomycetota > Gimesia)
The steps and any description are KEGG's general ones. This genome's genes are matched to them by orthology.

Reactions
* Acrylamide => Acrylic acid. Acrylic acid + Ammonia <=> Acrylamide + H2O (R05551, EC 3.5.1.4). Catalysed by amidase: fmdA (Enr17x_32710).
* 2-Phenylacetamide => Phenylacetic acid. 2-Phenylacetamide + H2O <=> Phenylacetic acid + Ammonia (R02540, EC 3.5.1.4). Catalysed by amidase: fmdA.
* Phenylacetonitrile => Phenylacetic acid. Phenylacetonitrile + 2 H2O <=> Phenylacetic acid + Ammonia (R07855, EC 3.5.5.1). Catalysed by nitrilase: Enr17x_49720.

The pathway described above: Styrene degradation - Gimesia fumaroli
KEGG pathway gfm00643
Class: Metabolism > Xenobiotics biodegradation and metabolism
